# Solute transport > channels > chloride anion channel (VCCN)

Organism: Amborella trichopoda
Source: MapMan bin assignment (PLAZA 5.0)

Genes assigned to this bin (1):
- ATR0680G085

Identifier: 24.3.8
Parent bin: Solute transport > channels
